KBase model GCF_000211855.2: Phenylalanine, tyrosine and tryptophan biosynthesis
Organism: Lacinutrix sp. 5H-3-7-4
19 reactions and 16 genes.
The model file names no subsystems; reactions are grouped by the subsystem or pathway that their identifiers have in BiGG, VMH, KEGG or MetaCyc, so a group may be only a fragment of its pathway.

reaction | equation | compartment | EC | gene rule | PMID
rxn01740_c0: Shikimate:NADP+ 3-oxidoreductase | NADP + Shikimate <=> NADPH + H+ + 3-Dehydroshikimate | cytosol | 1.1.1.25, 1.1.1.282 | LACAL_RS01090 | -
rxn01270_c0: L-arogenate:2-oxoglutarate aminotransferase | Oxaloacetate + Pretyrosine <=> L-Aspartate + Prephenate | cytosol | 2.6.1.57, 2.6.1.78 | LACAL_RS02320 | -
rxn01268_c0: Prephenate:NAD+ oxidoreductase(decarboxylating) | NAD + Prephenate => NADH + CO2 + p-hydroxyphenylpyruvate | cytosol | 1.3.1.12 | LACAL_RS02315 | -
rxn01269_c0: Prephenate:NADP+ oxidoreductase(decarboxylating) | NADP + Prephenate => NADPH + CO2 + p-hydroxyphenylpyruvate | cytosol | 1.3.1.13 | LACAL_RS02315 | -
rxn01000_c0: prephenate hydro-lyase (decarboxylating; phenylpyruvate-forming) | H+ + Prephenate => H2O + CO2 + Phenylpyruvate | cytosol | 4.2.1.51, 4.2.1.91 | LACAL_RS02325 | -
rxn01332_c0: Phosphoenolpyruvate:D-erythrose-4-phosphate C-(1-carboxyvinyl)transferase (phosphate hydrolysing, 2-carboxy-2-oxoethyl-forming) | H2O + Phosphoenolpyruvate + D-Erythrose4-phosphate => Phosphate + DAHP | cytosol | 2.5.1.54, 4.1.2.15 | LACAL_RS02310 | -
rxn02212_c0: 2-Dehydro-3-deoxy-D-arabino-heptonate 7-phosphate phosphate-lyase (cyclyzing) | DAHP => Phosphate + 5-Dehydroquinate | cytosol | 4.2.3.4 | LACAL_RS12075 | -
rxn02213_c0: 3-Dehydroquinate hydro-lyase | 5-Dehydroquinate => H2O + 3-Dehydroshikimate | cytosol | 4.2.1.10 | LACAL_RS13470 | -
rxn01739_c0: ATP:shikimate 3-phosphotransferase | ATP + Shikimate => ADP + H+ + 3-phosphoshikimate | cytosol | 2.7.1.71 | - | -
rxn02476_c0: Phosphoenolpyruvate:3-phosphoshikimate 5-O-(1-carboxyvinyl)-transferase | Phosphoenolpyruvate + 3-phosphoshikimate <=> Phosphate + 5-O--1-Carboxyvinyl-3-phosphoshikimate | cytosol | 2.5.1.19 | LACAL_RS02290 | -
rxn01255_c0: 5-O-(1-Carboxyvinyl)-3-phosphoshikimate phosphate-lyase (chorismate-forming) | 5-O--1-Carboxyvinyl-3-phosphoshikimate => Phosphate + Chorismate | cytosol | 4.2.3.5 | LACAL_RS12835 | -
rxn00727_c0: Chorismate pyruvate-lyase (amino-accepting) | L-Glutamine + Chorismate => Pyruvate + L-Glutamate + H+ + Anthranilate | cytosol | 4.1.3.27 | LACAL_RS08745 and LACAL_RS08740 | -
rxn00791_c0: N-(5-Phospho-D-ribosyl)anthranilate:pyrophosphate phosphoribosyl-transferase | Anthranilate + PRPP => PPi + H+ + N-5-phosphoribosyl-anthranilate | cytosol | 2.4.2.18 | LACAL_RS08735 | -
rxn02508_c0: N-(5-Phospho-beta-D-ribosyl)anthranilate ketol-isomerase | N-5-phosphoribosyl-anthranilate <=> 1-(2-carboxyphenylamino)-1-deoxyribulose 5-phosphate | cytosol | 5.3.1.24 | LACAL_RS08725 | -
rxn02507_c0: 1-(2-Carboxyphenylamino)-1-deoxy-D-ribulose-5-phosphate carboxy-lyase(cyclizing) | H+ + 1-(2-carboxyphenylamino)-1-deoxyribulose 5-phosphate => H2O + CO2 + Indoleglycerol phosphate | cytosol | 4.1.1.48 | LACAL_RS08730 | -
rxn01682_c0: (1S,2R)-1-C-(indol-3-yl)glycerol 3-phosphate D-glyceraldehyde-3-phosphate-lyase | Indoleglycerol phosphate <=> Glyceraldehyde3-phosphate + indol | cytosol | 4.1.2.8, 4.2.1.20 | LACAL_RS08720 and LACAL_RS08715 | -
rxn00474_c0: L-serine hydro-lyase (adding indole; L-tryptophan-forming) | L-Serine + indol => H2O + L-Tryptophan | cytosol | 4.2.1.122, 4.2.1.20 | LACAL_RS08720 and LACAL_RS08715 | -
rxn00726_c0: chorismate pyruvate-lyase (amino-accepting; anthranilate-forming) | NH3 + Chorismate => H2O + Pyruvate + H+ + Anthranilate | cytosol | 4.1.3.27 | LACAL_RS08745 and LACAL_RS08740 | -
rxn01256_c0: Chorismate pyruvatemutase | Chorismate => Prephenate | cytosol | 5.4.99.5 | - | -

Genes: LACAL_RS08720, LACAL_RS08715, LACAL_RS02315, LACAL_RS12075, LACAL_RS08745, LACAL_RS08740, LACAL_RS01090, LACAL_RS02325, LACAL_RS12835, LACAL_RS02320, LACAL_RS08725, LACAL_RS08735, LACAL_RS02290, LACAL_RS13470, LACAL_RS02310, LACAL_RS08730